Disease: Ageusia
Species: Mus musculus
Database: Rat Genome Database disease ontology annotations
Description: Complete or severe loss of the subjective sense of taste, frequently accompanied by OLFACTION DISORDERS.
Identifier: DOID:9006039
Synonyms: Hypogeusia; Hypogeusias; Hysterical Ageusia; Hysterical Ageusias; Taste Blindness
Parent terms: is a Taste Disorders
Evidence codes: ISO sequence orthology

Genes annotated directly (1):
- Pdgfb (platelet derived growth factor subunit B): ISO from ClinVar PMID:25741868
